Organism: Capsella grandiflora
Source: PlantRegMap
Method: promoter motif matches that lie in conserved elements or pass the FunTFBS conservation filter

Targets with a functional binding site (FunTFBS) (24):
Cagra.0094s0011 Cagra.0094s0031 Cagra.0096s0044 Cagra.0167s0012 Cagra.0925s0056 Cagra.1036s0037 Cagra.1317s0057 Cagra.1317s0058 Cagra.1504s0056 Cagra.1504s0057 Cagra.1508s0080 Cagra.1629s0028 Cagra.1838s0002 Cagra.2350s0064 Cagra.2438s0022 Cagra.2826s0012 Cagra.2991s0051 Cagra.3392s0001 Cagra.3775s0003 Cagra.4849s0005 Cagra.5249s0029 Cagra.5341s0005 Cagra.5647s0052 Cagra.9801s0018

Targets with a motif in a conserved element (92):
Cagra.0003s0038, Cagra.0007s0034, Cagra.0096s0005, Cagra.0096s0027, Cagra.0096s0087, Cagra.0133s0112, Cagra.0248s0011, Cagra.0338s0017, Cagra.0338s0018, Cagra.0342s0008, Cagra.0342s0035, Cagra.0342s0050, Cagra.0456s0013, Cagra.0463s0003, Cagra.0503s0001, Cagra.0551s0067, Cagra.0562s0010, Cagra.0612s0024, Cagra.0612s0025, Cagra.0613s0015, Cagra.0664s0015, Cagra.0664s0036, Cagra.0684s0039, Cagra.0690s0046, Cagra.0690s0047,
Cagra.0796s0019, Cagra.0807s0029, Cagra.0888s0010, Cagra.0894s0002, Cagra.0897s0017, Cagra.0897s0061, Cagra.0906s0015, Cagra.1033s0013, Cagra.1043s0008, Cagra.1043s0010, Cagra.1085s0081, Cagra.1189s0050, Cagra.12385s0007, Cagra.1393s0001, Cagra.1393s0002, Cagra.1393s0003, Cagra.1398s0043, Cagra.1398s0044, Cagra.1508s0139, Cagra.1508s0140, Cagra.1597s0019, Cagra.16111s0005, Cagra.1655s0003, Cagra.1671s0182, Cagra.1671s0218,
Cagra.1671s0219, Cagra.1695s0004, Cagra.1742s0026, Cagra.1884s0010, Cagra.1945s0003, Cagra.1945s0004, Cagra.1952s0013, Cagra.1952s0032, Cagra.1968s0066, Cagra.2104s0003, Cagra.2197s0044, Cagra.2315s0005, Cagra.2350s0065, Cagra.2438s0039, Cagra.2471s0036, Cagra.2495s0029, Cagra.2552s0012, Cagra.2771s0002, Cagra.3346s0017, Cagra.3364s0016, Cagra.3392s0019, Cagra.3392s0020, Cagra.3501s0013, Cagra.3519s0009, Cagra.3519s0010,
Cagra.3807s0054, Cagra.3807s0055, Cagra.4031s0011, Cagra.4290s0001, Cagra.4395s0101, Cagra.4396s0023, Cagra.4497s0007, Cagra.5118s0049, Cagra.5323s0013, Cagra.5414s0054, Cagra.5588s0003, Cagra.5647s0005, Cagra.5770s0008, Cagra.6207s0002, Cagra.6624s0013, Cagra.9490s0002, Cagra.9568s0010

Regulon: Cagra.16209s0003 targets
